Protein ubiquitination in Fregata magnificens

Class: Protein modification. Proteins placed by automatic annotation (unreviewed entries).

Member: small monomeric GTPase (EC 3.6.5.2). Genes: Rab40c (FREMAG_R12635, A0A850VVF9), Rab40b (FREMAG_R05048, A0A850W3U3)
  GTP + H2O = GDP + phosphate + H(+) [RHEA:19669]
Other members. Genes: Cbl (FREMAG_R03085, A0A850VDT9), Traf6 (FREMAG_R03829, A0A850VGL6), Mib1 (FREMAG_R13650, A0A850VH45), Asb12 (FREMAG_R04594, A0A850VIB5), Cbll1 (FREMAG_R13531, A0A850VIC3), Socs5 (FREMAG_R10575, A0A850VL53), Dtx4 (FREMAG_R08668, A0A850VLJ9), Keap1 (FREMAG_R03991, A0A850VMV8), Siah1 (FREMAG_R05488, A0A850VNF4), Mkrn1_1 (FREMAG_R04897, A0A850VNS3), Siah2 (FREMAG_R13212, A0A850VNX8), Fbxo45 (FREMAG_R00055, A0A850VP92), Rnf166 (FREMAG_R00206, A0A850VPQ7), Fbxo5 (FREMAG_R13090, A0A850VQ19), Klhl17 (FREMAG_R03155, A0A850VQ28), Asb9 (FREMAG_R07320, A0A850VQ45), Asb11 (FREMAG_R07325, A0A850VQF9), Klhl3 (FREMAG_R10574, A0A850VQM5), Rbck1 (FREMAG_R02692, A0A850VQQ1), Uhrf1 (FREMAG_R04922, A0A850VQQ3), Cul3 (FREMAG_R10601, A0A850VRB1), Mylip (FREMAG_R01063, A0A850VS14), Rnf185 (FREMAG_R12708, A0A850VSC5), Asb3 (FREMAG_R02194, A0A850VU60), Asb10 (FREMAG_R00187, A0A850VUC9), Rnf182_0 (FREMAG_R13028, A0A850VUE5), Znrf3 (FREMAG_R06376, A0A850VWB4), Rnf43 (FREMAG_R13154, A0A850VWP7), Klhl25 (FREMAG_R08616, A0A850VX65), Siah3 (FREMAG_R10904, A0A850VXK3), Nedd4l (FREMAG_R10583, A0A850VZL2), Rnf20 (FREMAG_R12050, A0A850VZW8), Ltn1 (FREMAG_R01251, A0A850W0P2), Socs1_1 (FREMAG_R05260, A0A850W126), Ubac1 (FREMAG_R00848, A0A850W145), Hectd1 (FREMAG_R08212, A0A850W1C5), Ube4a (FREMAG_R02896, A0A850W2E4), Rnf146 (FREMAG_R03801, A0A850W2F8), Asb13 (FREMAG_R07206, A0A850W2M0), Asb6 (FREMAG_R02547, A0A850W2M3), Asb1 (FREMAG_R09127, A0A850W369), Fbxo25 (FREMAG_R03926, A0A850W3A6), Smurf1 (FREMAG_R07096, A0A850W3Z8), Spsb1 (FREMAG_R03757, A0A850W476), Neurl2 (FREMAG_R07390, A0A850W492), Dtx2 (FREMAG_R07120, A0A850W4X9), Fbxo31 (FREMAG_R10248, A0A850W657), Rnf182_1 (FREMAG_R00372, A0A850W6G3), Klhl22 (FREMAG_R01872, A0A850W6X1), Wwp2 (FREMAG_R09277, A0A850W771), Asb2 (FREMAG_R10766, A0A850W7G6), Dtx3l_1 (FREMAG_R02863, A0A850W8A6), Cul1 (FREMAG_R09583, A0A850W8W2), Socs7 (FREMAG_R00309, A0A850W9E0), Sh3rf1 (FREMAG_R02285, A0A850W9Q1), Tiparp (FREMAG_R01705, A0A850WA44), Socs6 (FREMAG_R01342, A0A850WAF3), Asb15 (FREMAG_R11753, A0A850WAH5), Rnf125 (FREMAG_R13923, A0A850WAV8), Dtx1 (FREMAG_R07916, A0A850WBF7), Rnf114 (FREMAG_R02159, A0A850WC53), Socs4 (FREMAG_R02125, A0A850WCM8), Wsb2 (FREMAG_R11481, A0A850WD77), Dtx3l_0 (FREMAG_R03138, A0A850WD81), Rnf152 (FREMAG_R01261, A0A850WDE7), Fbxo32 (FREMAG_R13158, A0A850WDP1), Anapc2 (FREMAG_R09943, A0A850WDV7), Klhl36 (FREMAG_R07782, A0A850WEA2), Rnf2 (FREMAG_R02456, A0A850WEE8), Anapc16 (FREMAG_R11479, A0A850WEH0), Wwp1 (FREMAG_R10982, A0A850WEH5), Cish (FREMAG_R01102, A0A850WEI2), Rnf138 (FREMAG_R07890, A0A850WF61), Asb4 (FREMAG_R09266, A0A850WFD0), Kctd21 (FREMAG_R05236, A0A850WFS6), Sh3rf3 (FREMAG_R03753, A0A850WG08), Wsb1 (FREMAG_R10491, A0A850WH16), Spop (FREMAG_R00181, A0A850WHB3), Ddb1 (FREMAG_R04462, A0A850WHI7), Socs3 (FREMAG_R04286, A0A850WIP1), Hecw1 (FREMAG_R10387, A0A850WKD0), Rnf40 (FREMAG_R08164, A0A850WKF2), Rad18 (FREMAG_R10270, A0A850WLA9), Spsb4 (FREMAG_R01044, A0A850WM06), Asb18 (FREMAG_R12064, A0A850WM49), Prpf19 (FREMAG_R04460, A0A850WMP0), Tulp4 (FREMAG_R00330, A0A850WQ34)
